# RNA biosynthesis > transcriptional regulation > transcription factor (ARR-B)

Organism: Lolium perenne
Source: MapMan bin assignment (PLAZA 5.0)

Genes assigned to this bin (9):
V3.Lp_chr3_0G22036, V3.Lp_chr6_0G3910, V3.Lp_chr6_0G3220, V3.Lp_chr7_0.1G11942, V3.Lp_chr7_0.1G11928, V3.Lp_chr6_0G18580, V3.Lp_chr7_0.1G1528, V3.Lp_chr4_0G29564, V3.Lp_chr7_0.1G11930

Identifier: 15.5.23
Parent bin: RNA biosynthesis > transcriptional regulation
